7-cyano-7-deazaguanine biosynthesis in Alteripontixanthobacter maritimus

Class: Purine metabolism. Proteins placed by automatic annotation (unreviewed entries).

Member: 7-carboxy-7-deazaguanine synthase (EC 4.3.99.3). Genes: queE (HME9302_00447, A0A369Q488)
  6-carboxy-5,6,7,8-tetrahydropterin + H(+) = 7-carboxy-7-carbaguanine + NH4(+) [RHEA:27974]
Member: 7-cyano-7-deazaguanine synthase (EC 6.3.4.20). Genes: queC (HME9302_02236, A0A369QDM2)
  7-carboxy-7-carbaguanine + NH4(+) + 2 ATP = 7-cyano-7-carbaguanine + 2 AMP + 2 diphosphate + 2 H(+) [RHEA:27982]
